Cagra.0495s0057 targets
Capsella grandiflora, PlantRegMap

Method: promoter motif matches that lie in conserved elements or pass the FunTFBS conservation filter

Targets with a functional binding site (FunTFBS) (23):
Cagra.0086s0063, Cagra.0154s0026, Cagra.0301s0025, Cagra.0450s0026, Cagra.0894s0013, Cagra.0894s0014, Cagra.0925s0074, Cagra.11220s0006, Cagra.1125s0019, Cagra.1226s0092, Cagra.1632s0025, Cagra.1671s0164, Cagra.1681s0009, Cagra.1721s0008, Cagra.1953s0005, Cagra.2374s0003, Cagra.2515s0059, Cagra.2552s0026, Cagra.3957s0007, Cagra.4205s0012, Cagra.4538s0002, Cagra.4894s0031, Cagra.9785s0004

Targets with a motif in a conserved element (206):
Cagra.1365s0101, Cagra.0352s0011, Cagra.1671s0025, Cagra.0698s0017, Cagra.0334s0024, Cagra.2636s0018, Cagra.4669s0003, Cagra.10726s0017, Cagra.1757s0021, Cagra.6845s0024, Cagra.1889s0022, Cagra.0255s0007, Cagra.1889s0019, Cagra.1889s0018, Cagra.2774s0005, Cagra.6211s0003, Cagra.4118s0005, Cagra.3166s0069, Cagra.0897s0083, Cagra.8004s0002, Cagra.3373s0005, Cagra.2350s0043, Cagra.4354s0006, Cagra.0605s0062, Cagra.5650s0001,
Cagra.0716s0067, Cagra.1663s0003, Cagra.0086s0001, Cagra.0888s0004, Cagra.0077s0013, Cagra.2420s0014, Cagra.2662s0009, Cagra.0050s0041, Cagra.5346s0001, Cagra.0096s0074, Cagra.0993s0101, Cagra.6952s0006, Cagra.1225s0005, Cagra.0946s0039, Cagra.3356s0057, Cagra.2675s0006, Cagra.2007s0041, Cagra.1301s0001, Cagra.10399s0008, Cagra.1365s0106, Cagra.3527s0007, Cagra.1043s0001, Cagra.0202s0045, Cagra.1189s0052, Cagra.1508s0024,
Cagra.4909s0033, Cagra.0007s0005, Cagra.0050s0085, Cagra.0004s0005, Cagra.1202s0005, Cagra.5647s0009, Cagra.4063s0001, Cagra.0133s0111, Cagra.2629s0006, Cagra.1561s0026, Cagra.23502s0004, Cagra.1561s0005, Cagra.1301s0009, Cagra.4348s0003, Cagra.4082s0025, Cagra.0007s0086, Cagra.0114s0040, Cagra.0114s0021, Cagra.0094s0026, Cagra.1681s0063, Cagra.23502s0005, Cagra.1336s0020, Cagra.5392s0003, Cagra.10277s0003, Cagra.1671s0371,
Cagra.1961s0100, Cagra.14044s0001, Cagra.2692s0040, Cagra.14571s0004, Cagra.3418s0012, Cagra.0629s0021, Cagra.2350s0101, Cagra.0757s0003, Cagra.0086s0052, Cagra.4396s0008, Cagra.0483s0075, Cagra.4247s0002, Cagra.7793s0006, Cagra.5557s0003, Cagra.1398s0007, Cagra.3598s0019, Cagra.4909s0011, Cagra.4031s0050, Cagra.6788s0006, Cagra.3527s0019, Cagra.1912s0004, Cagra.0026s0030, Cagra.6594s0016, Cagra.1725s0038, Cagra.1995s0004,
Cagra.0202s0069, Cagra.2848s0041, Cagra.2027s0004, Cagra.0716s0068, Cagra.13025s0009, Cagra.1365s0034, Cagra.0612s0094, Cagra.3364s0003, Cagra.2236s0023, Cagra.1043s0002, Cagra.0448s0030, Cagra.0622s0005, Cagra.3501s0064, Cagra.0050s0126, Cagra.1742s0009, Cagra.1398s0008, Cagra.1232s0003, Cagra.9568s0009, Cagra.0114s0013, Cagra.6254s0022, Cagra.0993s0013, Cagra.12929s0003, Cagra.1742s0001, Cagra.2519s0025, Cagra.2104s0019,
Cagra.1671s0370, Cagra.0558s0008, Cagra.8632s0007, Cagra.0114s0076, Cagra.0316s0046, Cagra.1148s0013, Cagra.11546s0011, Cagra.10840s0013, Cagra.4698s0001, Cagra.0834s0025, Cagra.4849s0008, Cagra.0686s0014, Cagra.1671s0143, Cagra.0993s0058, Cagra.6622s0007, Cagra.0787s0007, Cagra.0570s0029, Cagra.0897s0036, Cagra.1110s0011, Cagra.0380s0049, Cagra.4354s0007, Cagra.8694s0002, Cagra.0931s0001, Cagra.2418s0023, Cagra.0812s0004,
Cagra.0664s0030, Cagra.2460s0007, Cagra.6952s0007, Cagra.0605s0072, Cagra.3346s0035, Cagra.2236s0041, Cagra.3005s0003, Cagra.1517s0019, Cagra.2179s0031, Cagra.1663s0007, Cagra.2261s0007, Cagra.1103s0005, Cagra.1757s0022, Cagra.0926s0009, Cagra.1725s0132, Cagra.1725s0101, Cagra.2350s0065, Cagra.16630s0008, Cagra.0026s0009, Cagra.7865s0004, Cagra.0434s0059, Cagra.0096s0034, Cagra.2007s0013, Cagra.1189s0011, Cagra.4003s0014,
Cagra.0050s0029, Cagra.4395s0162, Cagra.1569s0003, Cagra.9281s0001, Cagra.0352s0028, Cagra.6011s0004, Cagra.1080s0012, Cagra.4082s0024, Cagra.1036s0057, Cagra.3704s0002, Cagra.0483s0020, Cagra.10198s0002, Cagra.1043s0042, Cagra.2767s0004, Cagra.0922s0005, Cagra.0083s0006, Cagra.0805s0006, Cagra.11649s0002, Cagra.1111s0004, Cagra.1022s0003, Cagra.16435s0021, Cagra.2961s0009, Cagra.1225s0041, Cagra.2097s0008, Cagra.0334s0008,
Cagra.0534s0007, Cagra.0612s0093, Cagra.1777s0022, Cagra.0483s0012, Cagra.2181s0006, Cagra.1671s0054
